NAD(+) biosynthesis in Weeksella virosa DSM 16922

Class: Cofactor biosynthesis. Proteins placed by automatic annotation (unreviewed entries).

Sub-pathway: iminoaspartate from L-aspartate (oxidase route)
Step 1 of 1: L-aspartate oxidase (EC 1.4.3.16). Genes: Weevi_0889 (F0P1A2)
  L-aspartate + O2 = iminosuccinate + H2O2 [RHEA:25876]

Sub-pathway: nicotinate D-ribonucleotide from nicotinate
Step 1 of 1: nicotinate phosphoribosyltransferase (EC 6.3.4.21). Genes: pncB (Weevi_1712, F0NZY0)
  5-phospho-alpha-D-ribose 1-diphosphate + nicotinate + ATP + H2O = nicotinate beta-D-ribonucleotide + ADP + phosphate + diphosphate [RHEA:36163]

Sub-pathway: quinolinate from iminoaspartate
Step 1 of 1: quinolinate synthase (EC 2.5.1.72). Genes: nadA (Weevi_0888, F0P1A1)
  iminosuccinate + dihydroxyacetone phosphate = quinolinate + phosphate + 2 H2O + H(+) [RHEA:25888]

Sub-pathway: nicotinate D-ribonucleotide from quinolinate
Step 1 of 1: nicotinate-nucleotide diphosphorylase (carboxylating) (EC 2.4.2.19). Genes: Weevi_0891 (F0P1A4)
  nicotinate beta-D-ribonucleotide + CO2 + diphosphate = quinolinate + 5-phospho-alpha-D-ribose 1-diphosphate + 2 H(+) [RHEA:12733]

Sub-pathway: deamido-NAD(+) from nicotinate D-ribonucleotide
Step 1 of 1: nicotinate-nucleotide adenylyltransferase (EC 2.7.7.18). Genes: nadD (Weevi_0922, F0P1K5)
  nicotinate beta-D-ribonucleotide + ATP + H(+) = deamido-NAD(+) + diphosphate [RHEA:22860]

Sub-pathway: NAD(+) from deamido-NAD(+) (ammonia route)
Step 1 of 1: NAD(+) synthase (EC 6.3.1.5). Genes: Weevi_1286 (F0NXK0)
  deamido-NAD(+) + NH4(+) + ATP = AMP + diphosphate + NAD(+) + H(+) [RHEA:21188]
